A KEGG organism pathway
Organism: Mycoplasmopsis anatis (Prokaryotes > Bacteria > Mycoplasmatota > Mycoplasmopsis)
The steps and any description are KEGG's general ones. This genome's genes are matched to them by orthology.
Only part of this genome's gene assignments is listed here.

Genes
DP067_03745: NAD-dependent DNA ligase LigA [K01972; EC 6.5.1.2]
dnaB (DP067_00315): replicative DNA helicase [K02314; EC 5.6.2.3]
dnaB (DP067_03450): replicative DNA helicase [K02314; EC 5.6.2.3]
dnaG (DP067_01540): DNA primase [K02316; EC 2.7.7.101]
DP067_01180: DNA polymerase III subunit alpha [K02337; EC 2.7.7.7]
dnaN (DP067_02415): DNA polymerase III subunit beta [K02338; EC 2.7.7.7]
DP067_00120: hypothetical protein [K02340; EC 2.7.7.7]
DP067_02260: hypothetical protein [K02341; EC 2.7.7.7]
DP067_03085: hypothetical protein [K02342; EC 2.7.7.7]
DP067_02280: DNA polymerase III subunit gamma/tau [K02343; EC 2.7.7.7]
DP067_04150: single-stranded DNA-binding protein [K03111]
DP067_01585: ribonuclease HII [K03470; EC 3.1.26.4]
DP067_01605: ribonuclease HIII [K03470; EC 3.1.26.4]
DP067_02040: PolC-type DNA polymerase III [K03763; EC 2.7.7.7]

This pathway is DNA replication - Mycoplasmopsis anatis.
KEGG pathway mani03030
Class: Genetic Information Processing > Replication and repair

A complex network of interacting proteins and enzymes is required for DNA replication. Generally, DNA replication follows a multistep enzymatic pathway. At the DNA replication fork, a DNA helicase (DnaB or MCM complex) precedes the DNA synthetic machinery and unwinds the duplex parental DNA in cooperation with the SSB or RPA. On the leading strand, replication occurs continuously in a 5 to 3 direction, whereas on the lagging strand, DNA replication occurs discontinuously by synthesis and joining of short Okazaki fragments. In prokaryotes, the leading strand replication apparatus consists of a DNA polymerase (pol III core), a sliding clamp (beta), and a clamp loader (gamma delta complex). The DNA primase (DnaG) is needed to form RNA primers. Normally, during replication of the lagging-strand DNA template, an RNA primer is removed either by an RNase H or by the 5 to 3 exonuclease activity of DNA pol I, and the DNA ligase joins the Okazaki fragments. In eukaryotes, three DNA polymerases (alpha, delta, and epsilon) have been identified. DNA primase forms a permanent complex with DNA polymerase alpha. PCNA and RFC function as a clamp and a clamp loader. FEN 1 and RNase H1 remove the RNA from the Okazaki fragments and DNA ligase I joins the DNA.
